A KEGG organism pathway
Organism: Sarcophilus harrisii (Tasmanian devil) (Eukaryotes > Animals > Mammals > other Metatheria)
Projected from a reference pathway through KEGG orthologs, so not all of it need apply to this organism.

Interactions and regulation (reference wiring, genes placed by orthology):
- ARF6 activates PIP5K1C/PIP5K1B/PIP5K1A.
- PIP5K1C/PIP5K1B/PIP5K1A activates 1-Phosphatidyl-D-myo-inositol 4,5-bisphosphate.
- WIPF2/WIPF1/WIPF3 activates WASL.
- WASL activates ACTR2 group (ACTR2, ACTR3B, ACTR3, ARPC5L, ARPC5, ARPC4, ARPC3, ARPC1A, ARPC1B, ARPC2).
- ACTR2 group activates ACTB group (ACTB, ACTG1, 100916712 [ACTB_G1], 100923807 [ACTB_G1]).
- FN1 activates the complex of ITGB1 + ITGA4/ITGA5.
- The complex of ITGB1 + ITGA4/ITGA5 activates SRC and PTK2/PTK2B.
- The complex of ITGB1 + ITGA4/ITGA5 binds FYB1 and SKAP2.
- The complex of ITGB1 + ITGA4/ITGA5 indirectly activates RHOG/100925648 [RHOG].
- SRC activates the complex of BCAR1 + CRKL/CRK, GIT2, ARHGEF7 and PXN by phosphorylation.
- The complex of BCAR1 + CRKL/CRK activates the complex of DOCK1 + ELMO1/ELMO2.
- The complex of DOCK1 + ELMO1/ELMO2 activates RAC1/RAC2/RAC3.
- RAC1/RAC2/RAC3 activates PIP5K1C/PIP5K1B/PIP5K1A, WASL and BAIAP2.
- BAIAP2 activates WASF2.
- WASF2 activates ACTR2 group.
- PXN activates ARHGEF7, GIT2 and the complex of BCAR1 + CRKL/CRK.
- GIT2 activates CDC42.
- CDC42 activates WAS.
- WAS activates ACTR2 group.
- ARHGEF7 activates CDC42.
- RHOG/100925648 [RHOG] activates the complex of DOCK1 + ELMO1/ELMO2.
- PTK2/PTK2B activates PXN, the complex of BCAR1 + CRKL/CRK and ARHGEF12/ARHGEF1/ARHGEF28 by phosphorylation.
- ARHGEF12/ARHGEF1/ARHGEF28 activates RHOA.
- RHOA activates ROCK1/ROCK2.
- GNAQ activates ARHGEF12/ARHGEF1/ARHGEF28.
- RAC1 activates LIMK1.
- LIMK1 indirectly activates 100935043 [CASP1].
- RHOA activates PKN1/PKN2.
- PKN1/PKN2 inhibits MEFV by phosphorylation.
- MEFV activates the complex of PYCARD/PYDC1 + 100935043 [CASP1].
- The complex of PYCARD/PYDC1 + 100935043 [CASP1] activates IL18/100919934 [IL18]/111719790 [IL18] and IL1B.
- RPS6KA6 group (RPS6KA6, RPS6KA3, RPS6KA2, RPS6KA1, 100923157 [RPS6KA]) inhibits MEFV by phosphorylation.
- The complex of IKBKB + CHUK + IKBKG phosphorylates NFKBIA.
- NFKBIA activates NFKB1/RELA by dissociation.
- NFKB1/RELA induces expression of TNF, IL6, IL1B and CXCL8.
- Lipopolysaccharide activates TLR4.
- TLR4 activates MYD88, TICAM1 and PIK3CB group (PIK3CB, PIK3CA, PIK3CD, PIK3R1, PIK3R2, PIK3R3).
- MYD88 activates the complex of IRAK1 + IRAK4.
- The complex of IRAK1 + IRAK4 activates TRAF6/TRAF2.
- TRAF6/TRAF2 activates the complex of MAP3K7 + TAB1 + TAB2.
- The complex of MAP3K7 + TAB1 + TAB2 activates IKBKB, MAP2K3 and MAP2K4/MAP2K7 by phosphorylation.
- The complex of MAP3K7 + TAB1 + TAB2 indirectly activates MAP2K1/MAP2K2.
- MAP2K1/MAP2K2 activates MAPK1/MAPK3 by phosphorylation.
- MAPK1/MAPK3 activates FOS/JUN by phosphorylation.
- FOS/JUN induces expression of TNF, IL6, IL1B, CXCL8 and 100914443 [IFNB].
- MAP2K4/MAP2K7 activates MAPK9/MAPK10/MAPK8 by phosphorylation.
- MAPK9/MAPK10/MAPK8 activates FOS/JUN by phosphorylation.
- MAP2K3 activates MAPK14 group (MAPK14, MAPK13, MAPK12, MAPK11) by phosphorylation.
- MAPK14 group activates FOS/JUN by phosphorylation.
- PIK3CB group activates Phosphatidylinositol-3,4,5-trisphosphate.
- Phosphatidylinositol-3,4,5-trisphosphate activates AKT3/AKT1/AKT2.
- AKT3/AKT1/AKT2 inhibits GSK3B by phosphorylation.
- AKT3/AKT1/AKT2 indirectly induces expression of 100918907 [CCL2].
- TICAM1 indirectly activates TBK1, MAP2K4/MAP2K7, MAP2K3 and MAP2K1/MAP2K2.
- TBK1 indirectly activates 100933650 [IRF3].
- 100933650 [IRF3] induces expression of 100914443 [IFNB].
- The complex of LCK + CD4/CD8A/CD8B activates 100916187 [ZAP70] by phosphorylation.
- 100916187 [ZAP70] activates LAT, LCP2 and VAV3/VAV2/VAV1 by phosphorylation.
- VAV3/VAV2/VAV1 indirectly activates NFATC1/NFATC2/NFATC3, FOS/JUN and NFKB1/RELA.
- NFKB1/RELA induces expression of 100935068 [IL2] and IL10.
- FOS/JUN induces expression of 100935068 [IL2] and IL10.
- NFATC1/NFATC2/NFATC3 induces expression of 100935068 [IL2] and IL10.
- LCP2 activates PLCG1.
- LCP2 indirectly activates NFATC1/NFATC2/NFATC3, FOS/JUN and NFKB1/RELA.
- PLCG1 activates D-myo-Inositol 1,4,5-trisphosphate.
- LAT activates PLCG1.
- LAT indirectly activates NFATC1/NFATC2/NFATC3, FOS/JUN and NFKB1/RELA.
- Calcium cation indirectly activates NFATC1/NFATC2/NFATC3, FOS/JUN and NFKB1/RELA.

Genes:
- FN1 (100927509): fibronectin isoform X4 [K05717]
- ITGA4 (100923854): integrin alpha-4 isoform X1 [K06483]
- ITGA5 (100923187): integrin alpha-5 [K06484]
- ITGB1 (100913968): integrin beta-1 isoform X1 [K05719]
- 100925648: rho-related GTP-binding protein RhoG isoform X1 [K07863]
- RHOG (100932258): rho-related GTP-binding protein RhoG [K07863]
- SRC (100926529): proto-oncogene tyrosine-protein kinase Src isoform X3 [K05704; EC 2.7.10.2]
- PTK2 (100933019): focal adhesion kinase 1 isoform X6 [K05725; EC 2.7.10.2]
- PTK2B (100923387): protein-tyrosine kinase 2-beta isoform X2 [K05871; EC 2.7.10.2]
- CRKL (100923581): crk-like protein [K04438]
- CRK (116423462): adapter molecule crk isoform X1 [K04438]
- BCAR1 (116420956): breast cancer anti-estrogen resistance protein 1 [K05726]
- ELMO1 (100915231): engulfment and cell motility protein 1 [K12366]
- ELMO2 (100924967): engulfment and cell motility protein 2 isoform X1 [K18985]
- DOCK1 (100915278): LOW QUALITY PROTEIN: dedicator of cytokinesis protein 1 [K13708]
- 100918091: uncharacterized protein LOC100918091 [K06856]
- 100925503: Ig heavy chain Mem5 isoform X1 [K06856]
- 100935579: Ig heavy chain V region 914 [K06856]
- RAC1 (100919657): ras-related C3 botulinum toxin substrate 1 isoform X1 [K04392]
- RAC2 (100932383): ras-related C3 botulinum toxin substrate 2 [K07860]
- RAC3 (100924669): ras-related C3 botulinum toxin substrate 3 isoform X1 [K07861]
- PIP5K1C (100918263): phosphatidylinositol 4-phosphate 5-kinase type-1 gamma isoform X1 [K00889; EC 2.7.1.68]
- PIP5K1B (100925674): phosphatidylinositol 4-phosphate 5-kinase type-1 beta isoform X1 [K00889; EC 2.7.1.68]
- PIP5K1A (100930714): phosphatidylinositol 4-phosphate 5-kinase type-1 alpha [K00889; EC 2.7.1.68]
- ARF6 (100933960): ADP-ribosylation factor 6 [K07941]
- WASL (100926155): neural Wiskott-Aldrich syndrome protein [K23612]
- ACTR2 (100928345): actin-related protein 2 isoform X1 [K17260]
- ACTR3B (100920835): actin-related protein 3B isoform X1 [K18584]
- ACTR3 (100928704): actin-related protein 3 [K18584]
- ARPC1A (100922101): actin-related protein 2/3 complex subunit 1A isoform X1 [K05757]
- ARPC1B (100924548): actin-related protein 2/3 complex subunit 1B [K05757]
- ARPC2 (100921689): actin-related protein 2/3 complex subunit 2 isoform X2 [K05758]
- ARPC3 (100921837): actin-related protein 2/3 complex subunit 3 [K05756]
- ARPC4 (116421787): actin-related protein 2/3 complex subunit 4 [K05755]
- ARPC5L (100921388): actin-related protein 2/3 complex subunit 5-like protein [K05754]
- ARPC5 (100922309): actin-related protein 2/3 complex subunit 5 [K05754]
- 100916712: LOW QUALITY PROTEIN: actin, cytoplasmic 2 [K05692]
- ACTB (100919051): actin, cytoplasmic 1 [K05692]
- 100923807: actin, cytoplasmic type 5 [K05692]
- ACTG1 (100928302): actin, cytoplasmic 2 [K05692]
- WIPF2 (100913420): WAS/WASL-interacting protein family member 2 [K19475]
- WIPF1 (100913669): WAS/WASL-interacting protein family member 1 isoform X1 [K19475]
- WIPF3 (100920748): LOW QUALITY PROTEIN: WAS/WASL-interacting protein family member 3 [K19475]
- BAIAP2 (100929838): brain-specific angiogenesis inhibitor 1-associated protein 2 isoform X1 [K05627]
- WASF2 (100927851): wiskott-Aldrich syndrome protein family member 2 [K05748]
- PXN (100917237): paxillin [K05760]
- GIT2 (100927661): ARF GTPase-activating protein GIT2 [K12487]
- ARHGEF7 (100922556): rho guanine nucleotide exchange factor 7 isoform X1 [K13710]
- CDC42 (100918370): cell division control protein 42 homolog isoform X1 [K04393]
- WAS (100934222): wiskott-Aldrich syndrome protein [K05747]
- GNAQ (100916183): guanine nucleotide-binding protein G(q) subunit alpha isoform X1 [K04634]
- ARHGEF12 (100913854): rho guanine nucleotide exchange factor 12 isoform X1 [K07532]
- ARHGEF1 (105750075): LOW QUALITY PROTEIN: rho guanine nucleotide exchange factor 1 [K12330]
- ARHGEF28 (100919568): rho guanine nucleotide exchange factor 28 isoform X7 [K21072]
- RHOA (100921931): transforming protein RhoA [K04513]
- ROCK1 (100916611): rho-associated protein kinase 1 isoform X1 [K04514; EC 2.7.11.39]
- ROCK2 (100916865): rho-associated protein kinase 2 isoform X1 [K17388; EC 2.7.11.39]
- FYB1 (100933793): FYN-binding protein 1 isoform X2 [K17698]
- SKAP2 (100924420): src kinase-associated phosphoprotein 2 isoform X1 [K23471]
- PKN1 (100921310): serine/threonine-protein kinase N1 isoform X2 [K06071; EC 2.7.11.13]
- PKN2 (100929232): serine/threonine-protein kinase N2 isoform X1 [K23691; EC 2.7.11.13]
- 100923157: LOW QUALITY PROTEIN: ribosomal protein S6 kinase alpha-1 [K04373; EC 2.7.11.1]
- RPS6KA6 (100928498): ribosomal protein S6 kinase alpha-6 [K04373; EC 2.7.11.1]
- RPS6KA3 (100931566): ribosomal protein S6 kinase alpha-3 isoform X4 [K04373; EC 2.7.11.1]
- RPS6KA2 (100931854): ribosomal protein S6 kinase alpha-2 isoform X2 [K04373; EC 2.7.11.1]
- RPS6KA1 (116422810): LOW QUALITY PROTEIN: ribosomal protein S6 kinase alpha-1 [K04373; EC 2.7.11.1]
- MEFV (100933206): pyrin isoform X3 [K12803]
- LIMK1 (100927614): LIM domain kinase 1 [K05743; EC 2.7.11.1]
- PYCARD (100925851): apoptosis-associated speck-like protein containing a CARD [K12799]
- PYDC1 (105749479): pyrin domain-containing protein 1 [K12799]
- 100935043: caspase-1 isoform X1 [K01370; EC 3.4.22.36]
- 100919934: interleukin-18-like [K05482]
- IL18 (100920716): interleukin-18 [K05482]
- 111719790: interleukin-18-like [K05482]
- IL1B (100922350): interleukin-1 beta [K04519]
- TLR4 (100927125): toll-like receptor 4 [K10160]
- MYD88 (100927751): myeloid differentiation primary response protein MyD88 [K04729]
- IRAK4 (100934112): interleukin-1 receptor-associated kinase 4 [K04733; EC 2.7.11.1]
- IRAK1 (100923900): interleukin-1 receptor-associated kinase 1 isoform X1 [K04730; EC 2.7.11.1]
- TRAF6 (100922331): TNF receptor-associated factor 6 [K03175; EC 2.3.2.27]
- TRAF2 (100934749): TNF receptor-associated factor 2 isoform X1 [K03173; EC 2.3.2.27]
- TAB1 (100917609): TGF-beta-activated kinase 1 and MAP3K7-binding protein 1 [K04403]
- TAB2 (100930713): TGF-beta-activated kinase 1 and MAP3K7-binding protein 2 isoform X1 [K04404]
- MAP3K7 (100920997): mitogen-activated protein kinase kinase kinase 7 isoform X1 [K04427; EC 2.7.11.25]
- IKBKG (100926701): NF-kappa-B essential modulator isoform X3 [K07210]
- CHUK (100913624): inhibitor of nuclear factor kappa-B kinase subunit alpha isoform X1 [K04467; EC 2.7.11.10]
- IKBKB (100928932): inhibitor of nuclear factor kappa-B kinase subunit beta isoform X1 [K07209; EC 2.7.11.10]
- NFKBIA (100919027): LOW QUALITY PROTEIN: NF-kappa-B inhibitor alpha [K04734]
- NFKB1 (100917619): nuclear factor NF-kappa-B p105 subunit isoform X1 [K02580]
- RELA (100932473): transcription factor p65 [K04735]
- MAP2K1 (100921899): dual specificity mitogen-activated protein kinase kinase 1 isoform X1 [K04368; EC 2.7.12.2]
- MAP2K2 (100917396): dual specificity mitogen-activated protein kinase kinase 2 isoform X1 [K04369; EC 2.7.12.2]
- MAPK1 (100913231): mitogen-activated protein kinase 1 isoform X1 [K04371; EC 2.7.11.24]
- MAPK3 (100934330): mitogen-activated protein kinase 3 [K04371; EC 2.7.11.24]
- MAP2K3 (100925586): dual specificity mitogen-activated protein kinase kinase 3 isoform X1 [K04432; EC 2.7.12.2]
- MAPK14 (100925013): mitogen-activated protein kinase 14 isoform X2 [K04441; EC 2.7.11.24]
- MAPK13 (100925447): mitogen-activated protein kinase 13 [K04441; EC 2.7.11.24]
- MAPK12 (100928729): mitogen-activated protein kinase 12 isoform X1 [K04441; EC 2.7.11.24]
- MAPK11 (100928990): LOW QUALITY PROTEIN: mitogen-activated protein kinase 11 [K04441; EC 2.7.11.24]
- MAP2K4 (100931587): dual specificity mitogen-activated protein kinase kinase 4 isoform X1 [K04430; EC 2.7.12.2]
- MAP2K7 (100926110): dual specificity mitogen-activated protein kinase kinase 7 isoform X1 [K04431; EC 2.7.12.2]
- MAPK9 (100924267): mitogen-activated protein kinase 9 isoform X1 [K04440; EC 2.7.11.24]
- MAPK10 (100928480): mitogen-activated protein kinase 10 isoform X1 [K04440; EC 2.7.11.24]
- MAPK8 (100930815): mitogen-activated protein kinase 8 isoform X1 [K04440; EC 2.7.11.24]
- FOS (100924435): proto-oncogene c-Fos [K04379]
- JUN (116423739): transcription factor AP-1 [K04448]
- TICAM1 (100921575): TIR domain-containing adapter molecule 1 isoform X1 [K05842]
- TBK1 (100915362): serine/threonine-protein kinase TBK1 isoform X1 [K05410; EC 2.7.11.10]
- 100933650: interferon regulatory factor 3 [K05411]
- TNF (100921875): tumor necrosis factor [K03156]
- IL6 (105750762): interleukin-6 [K05405]
- CXCL8 (100933600): interleukin-8 [K10030]
- 100914443: interferon beta [K05415]
- PIK3CB (100929811): phosphatidylinositol 4,5-bisphosphate 3-kinase catalytic subunit beta isoform [K00922; EC 2.7.1.153]
- PIK3CA (100932099): phosphatidylinositol 4,5-bisphosphate 3-kinase catalytic subunit alpha isoform [K00922; EC 2.7.1.153]
- PIK3CD (105749979): phosphatidylinositol 4,5-bisphosphate 3-kinase catalytic subunit delta isoform [K00922; EC 2.7.1.153]
- PIK3R1 (100924976): phosphatidylinositol 3-kinase regulatory subunit alpha isoform X2 [K02649]
- PIK3R2 (100926892): phosphatidylinositol 3-kinase regulatory subunit beta [K02649]
- PIK3R3 (100935230): phosphatidylinositol 3-kinase regulatory subunit gamma isoform X1 [K02649]
- AKT3 (100913262): RAC-gamma serine/threonine-protein kinase [K04456; EC 2.7.11.1]
- AKT1 (100917987): RAC-alpha serine/threonine-protein kinase [K04456; EC 2.7.11.1]
- AKT2 (100925440): RAC-beta serine/threonine-protein kinase [K04456; EC 2.7.11.1]
- GSK3B (100920192): glycogen synthase kinase-3 beta isoform X1 [K03083; EC 2.7.11.26]
- 100918907: C-C motif chemokine 2 [K14624]
- CD4 (100923185): T-cell surface glycoprotein CD4 precursor [K06454]
- CD8A (100916690): T-cell surface glycoprotein CD8 alpha chain [K06458]
- CD8B (100916427): T-cell surface glycoprotein CD8 beta chain [K06459]
- LCK (100922118): tyrosine-protein kinase Lck [K05856; EC 2.7.10.2]
- 100916187: tyrosine-protein kinase ZAP-70 [K07360; EC 2.7.10.2]
- LAT (105749549): LOW QUALITY PROTEIN: linker for activation of T-cells family member 1 [K07362]
- LCP2 (100921649): lymphocyte cytosolic protein 2 [K07361]
- VAV3 (100919264): guanine nucleotide exchange factor VAV3 [K05730]
- VAV2 (100926184): guanine nucleotide exchange factor VAV2 isoform X1 [K05730]
- VAV1 (100933888): proto-oncogene vav isoform X1 [K05730]
- PLCG1 (100923119): 1-phosphatidylinositol 4,5-bisphosphate phosphodiesterase gamma-1 isoform X1 [K01116; EC 3.1.4.11]
- NFATC1 (100926364): nuclear factor of activated T-cells, cytoplasmic 1 isoform X1 [K04446]
- NFATC2 (100920251): nuclear factor of activated T-cells, cytoplasmic 2 isoform X2 [K17332]
- NFATC3 (100917473): nuclear factor of activated T-cells, cytoplasmic 3 isoform X1 [K17333]
- 100935068: uncharacterized LOC100935068 precursor [K05429]
- IL10 (100917955): LOW QUALITY PROTEIN: interleukin-10 [K05443]

Name of this pathway: Yersinia infection - Sarcophilus harrisii (Tasmanian devil)
KEGG pathway shr05135
Class: Human Diseases > Infectious disease: bacterial

Pathogenic Yersinia injects virulent Yersinia outer proteins (Yops) into the host cell through a type three secretion system (T3SS) to express its pathogenicity. Through inactivation of small GTPases by YopT protease, YopE GTPase-activating protein, and YpkA/YopO sequestration of GDP-bound small GTPases, Yersinia prevents its uptake by phagocytic cells and disrupts the actin cytoskeleton. YopH phosphatase shuts down phagocytosis by dephosphorylating key host proteins as well as suppresses T cell activation. Yersinia induces macrophage pyroptosis via YopB/YopD activation of canonical and noncanonical inflammasomes and YopT/YopE-mediated activation of pyrin. These effects are counteracted by YopK and YopM. YopP/J is a member of an ubiquitin-like protein cysteine protease family and simultaneously targets signaling components of the MAPK and NF-kappaB signaling pathways following activation of Toll-like receptor4 to inhibit production of proinflammatory cytokines.
